Organism: Lapidilactobacillus concavus DSM 17758. Proteins placed by automatic annotation (unreviewed entries).

Sub-pathway: 5-amino-1-(5-phospho-D-ribosyl)imidazole-4-carboxamide from 5-amino-1-(5-phospho-D-ribosyl)imidazole-4-carboxylate
Step 2 of 2: adenylosuccinate lyase (EC 4.3.2.2). Genes: FC15_GL000240 (A0A0R1VTW2)
  (2S)-2-[5-amino-1-(5-phospho-beta-D-ribosyl)imidazole-4-carboxamido]succinate = 5-amino-1-(5-phospho-beta-D-ribosyl)imidazole-4-carboxamide + fumarate [RHEA:23920]
  N(6)-(1,2-dicarboxyethyl)-AMP = fumarate + AMP [RHEA:16853]

Pathway: IMP biosynthesis via de novo pathway (purine metabolism) in Lapidilactobacillus concavus DSM 17758.
